IMP biosynthesis via de novo pathway in Kiloniella litopenaei

Class: Purine metabolism. Proteins placed by automatic annotation (unreviewed entries).

Sub-pathway: IMP from 5-formamido-1-(5-phospho-D-ribosyl)imidazole-4-carboxamide
Step 1 of 1: IMP cyclohydrolase (EC 3.5.4.10); phosphoribosylaminoimidazolecarboxamide formyltransferase (EC 2.1.2.3). Genes: purH (WH95_16260, A0A0M2R1N6)
  IMP + H2O = 5-formamido-1-(5-phospho-D-ribosyl)imidazole-4-carboxamide [RHEA:18445]
  (6R)-10-formyltetrahydrofolate + 5-amino-1-(5-phospho-beta-D-ribosyl)imidazole-4-carboxamide = 5-formamido-1-(5-phospho-D-ribosyl)imidazole-4-carboxamide + (6S)-5,6,7,8-tetrahydrofolate [RHEA:22192]

Sub-pathway: N(1)-(5-phospho-D-ribosyl)glycinamide from 5-phospho-alpha-D-ribose 1-diphosphate
Step 1 of 2: amidophosphoribosyltransferase (EC 2.4.2.14). Genes: purF (WH95_12315, A0A0M2RAE5)
  5-phospho-beta-D-ribosylamine + L-glutamate + diphosphate = 5-phospho-alpha-D-ribose 1-diphosphate + L-glutamine + H2O [RHEA:14905]
Step 2 of 2: phosphoribosylamine--glycine ligase (EC 6.3.4.13). Genes: purD (WH95_05005, A0A0M2RCR5)
  5-phospho-beta-D-ribosylamine + glycine + ATP = N(1)-(5-phospho-beta-D-ribosyl)glycinamide + ADP + phosphate + H(+) [RHEA:17453]

Sub-pathway: N(2)-formyl-N(1)-(5-phospho-D-ribosyl)glycinamide from N(1)-(5-phospho-D-ribosyl)glycinamide (10-formyl THF route)
Step 1 of 1: phosphoribosylglycinamide formyltransferase 1 (EC 2.1.2.2). Genes: purN (WH95_12480, A0A0M2R403)
  N(1)-(5-phospho-beta-D-ribosyl)glycinamide + (6R)-10-formyltetrahydrofolate = N(2)-formyl-N(1)-(5-phospho-beta-D-ribosyl)glycinamide + (6S)-5,6,7,8-tetrahydrofolate + H(+) [RHEA:15053]

Sub-pathway: 5-amino-1-(5-phospho-D-ribosyl)imidazole from N(2)-formyl-N(1)-(5-phospho-D-ribosyl)glycinamide
Step 1 of 2: phosphoribosylformylglycinamidine synthase (EC 6.3.5.3). Genes: purS (WH95_13205, A0A0M2R3H9), purL (WH95_13215, A0A0M2R7N9)
  N(2)-formyl-N(1)-(5-phospho-beta-D-ribosyl)glycinamide + L-glutamine + ATP + H2O = 2-formamido-N(1)-(5-O-phospho-beta-D-ribosyl)acetamidine + L-glutamate + ADP + phosphate + H(+) [RHEA:17129]
Step 1 of 2: phosphoribosylformylglycinamidine synthase (EC 6.3.5.3); glutaminase (EC 3.5.1.2). Genes: purQ (WH95_13210, A0A0M2RA01)
  N(2)-formyl-N(1)-(5-phospho-beta-D-ribosyl)glycinamide + L-glutamine + ATP + H2O = 2-formamido-N(1)-(5-O-phospho-beta-D-ribosyl)acetamidine + L-glutamate + ADP + phosphate + H(+) [RHEA:17129]
  L-glutamine + H2O = L-glutamate + NH4(+) [RHEA:15889]
Step 2 of 2: phosphoribosylformylglycinamidine cyclo-ligase (EC 6.3.3.1). Genes: purM (WH95_12485, A0A0M2RAG7)
  2-formamido-N(1)-(5-O-phospho-beta-D-ribosyl)acetamidine + ATP = 5-amino-1-(5-phospho-beta-D-ribosyl)imidazole + ADP + phosphate + H(+) [RHEA:23032]

Sub-pathway: 5-amino-1-(5-phospho-D-ribosyl)imidazole-4-carboxylate from 5-amino-1-(5-phospho-D-ribosyl)imidazole (N5-CAIR route)
Step 1 of 2: 5-(carboxyamino)imidazole ribonucleotide synthase (EC 6.3.4.18). Genes: purK (WH95_13630, A0A0M2R768)
  5-amino-1-(5-phospho-beta-D-ribosyl)imidazole + hydrogencarbonate + ATP = 5-carboxyamino-1-(5-phospho-D-ribosyl)imidazole + ADP + phosphate + 2 H(+) [RHEA:19317]
Step 2 of 2: 5-(carboxyamino)imidazole ribonucleotide mutase (EC 5.4.99.18). Genes: purE (WH95_13635, A0A0M2R8D8)
  5-carboxyamino-1-(5-phospho-D-ribosyl)imidazole + H(+) = 5-amino-1-(5-phospho-D-ribosyl)imidazole-4-carboxylate [RHEA:13193]

Sub-pathway: 5-amino-1-(5-phospho-D-ribosyl)imidazole-4-carboxamide from 5-amino-1-(5-phospho-D-ribosyl)imidazole-4-carboxylate
Step 1 of 2: phosphoribosylaminoimidazolesuccinocarboxamide synthase (EC 6.3.2.6). Genes: purC (WH95_00790, A0A0M2RDY2)
  5-amino-1-(5-phospho-D-ribosyl)imidazole-4-carboxylate + L-aspartate + ATP = (2S)-2-[5-amino-1-(5-phospho-beta-D-ribosyl)imidazole-4-carboxamido]succinate + ADP + phosphate + 2 H(+) [RHEA:22628]
Step 2 of 2: adenylosuccinate lyase (EC 4.3.2.2). Genes: WH95_13185 (A0A0M2R9Z6)
  (2S)-2-[5-amino-1-(5-phospho-beta-D-ribosyl)imidazole-4-carboxamido]succinate = 5-amino-1-(5-phospho-beta-D-ribosyl)imidazole-4-carboxamide + fumarate [RHEA:23920]
  N(6)-(1,2-dicarboxyethyl)-AMP = fumarate + AMP [RHEA:16853]
